Clusters of the STRING functional association network
Organism: Streptomyces hygroscopicus subsp. hygroscopicus
Each line gives the genes, then the name.

groS, groL, clpB, SHXM_05690, dnaJ, grpE, dnaK, groL-2, htpG, SHXM_04571, dnaK-3 -> Chaperone
groS, groL, groL-2, htpG, SHXM_04571, dnaK-3 -> ATP-dependent protein folding chaperone
clpB, SHXM_05690, dnaJ, grpE, dnaK -> Stress response
dnaK-2, grpE-2, SHXM_03833, SHXM_03834, clpB-2 -> Mixed, incl. GrpE, and Chaperonin ClpB
clpP-2, clpP-3, clpX, SHXM_05147, clpP-4, clpP-5, SHXM_01259 -> Clp protease, and Clp ATPase, C-terminal
nusB, SHXM_02424, SHXM_02425, SHXM_02431, alaS, SHXM_02433, SHXM_02434, SHXM_02436, SHXM_02437, SHXM_02438, hisS, SHXM_02444, SHXM_02446 -> Mixed, incl. Class II Aminoacyl-tRNA synthetase/Biotinyl protein ligase (BPL) and lipoyl protein ligase (LPL), and NusB family
SHXM_02431, alaS, SHXM_02433, SHXM_02434, SHXM_02436 -> Mixed, incl. YqgF/RNase H-like domain, and Threonyl/alanyl tRNA synthetase, SAD
SHXM_02437, SHXM_02438, hisS, SHXM_02444, SHXM_02446 -> Mixed, incl. histidyl-tRNA aminoacylation, and DNA polymerase III, clamp loader complex, gamma/delta/delta subunit, C-terminal
SHXM_01653, GCA_001553435_00274, SHXM_06196, SHXM_06197, SHXM_07546, SHXM_07545, SHXM_07544, SHXM_02583, SHXM_06057, SHXM_03761, SHXM_03759 -> Mostly uncharacterized, incl. Flavin monooxygenase-like, and Primary amine oxidase activity
SHXM_07546, SHXM_07545, SHXM_07544, SHXM_06057, SHXM_03761, SHXM_03759 -> Mixed, incl. Primary amine oxidase activity, and Beta-hexosaminidase-like, domain 2
SHXM_01524, GCA_001553435_00315, sbcD, xseB, xseA, SHXM_06700, SHXM_06701, SHXM_06705, GCA_001553435_00934, mfd, SHXM_03093, GCA_001553435_01743, SHXM_07549, SHXM_05440, SHXM_02468, GCA_001553435_02824, SHXM_04175, recO, dinB, SHXM_03392, uvrC, uvrA, uvrB, polA, recA, recX, lexA, SHXM_07327, GCA_001553435_03715, SHXM_04965, SHXM_00719, SHXM_05316, recR, topA, SHXM_05259, SHXM_08543, SHXM_03608, SHXM_03287, SHXM_03288, radA, GCA_001553435_07195, SHXM_03146, SHXM_03338 -> Mixed, incl. Mismatch repair, and DNA repair complex
SHXM_01524, GCA_001553435_00315, sbcD, SHXM_06700, SHXM_06701, SHXM_06705, GCA_001553435_00934, SHXM_03093, GCA_001553435_01743, SHXM_07549, SHXM_05440, SHXM_02468, GCA_001553435_02824, SHXM_04175, dinB, SHXM_03392, polA, recA, lexA, SHXM_07327, GCA_001553435_03715, SHXM_05316, topA, SHXM_05259, SHXM_03608, SHXM_03287, SHXM_03288, GCA_001553435_07195, SHXM_03146 -> Mixed, incl. Exonuclease activity, and Bacterial nucleoid
SHXM_01524, GCA_001553435_00315, sbcD, SHXM_06700, SHXM_06701, SHXM_06705, SHXM_03093, GCA_001553435_01743, polA, recA, SHXM_07327, GCA_001553435_03715, topA -> Mixed, incl. UvrD-like helicase C-terminal domain, and 5-3 exonuclease
GCA_001553435_00315, sbcD, SHXM_06705, polA, recA -> Mixed, incl. 5-3 exonuclease, and Helicase and RNase D C-terminal
SHXM_01524, SHXM_06700, SHXM_06701, SHXM_03093, SHXM_07327, GCA_001553435_03715 -> RecQ zinc-binding, and PD-(D/E)XK nuclease superfamily
SHXM_07549, SHXM_02468, GCA_001553435_02824, SHXM_04175, dinB, SHXM_03392, lexA, SHXM_05316, SHXM_05259, SHXM_03608, SHXM_03287, SHXM_03288, GCA_001553435_07195 -> DNA polymerase activity, and Exonuclease domain in DNA-polymerase alpha and epsilon chain, ribonuclease T and other exonucleases
SHXM_04175, SHXM_05316, SHXM_05259, SHXM_03608, GCA_001553435_07195 -> DNA polymerase complex, and Helix-hairpin-helix motif
mfd, recO, uvrC, uvrA, uvrB, recX, SHXM_04965, SHXM_00719, recR, SHXM_08543, radA, SHXM_03338 -> Nucleotide-excision repair, and Recombinational repair
mfd, uvrC, uvrA, uvrB, SHXM_04965, SHXM_08543 -> Excinuclease ABC activity, and UvrB, interaction domain
recO, recX, recR, radA, SHXM_03338 -> Recombinational repair, and Regulation of response to stress
SHXM_05507, gyrA, gyrB, SHXM_05504, recF, SHXM_05501, dnaA, SHXM_05475, SHXM_05470, priA, GCA_001553435_02828, GCA_001553435_03220, SHXM_07335, SHXM_07341, GCA_001553435_03737, GCA_001553435_04558, dnaG, GCA_001553435_06212 -> DNA-templated DNA replication, and Regulation of helicase activity
SHXM_05475, SHXM_05470, priA, GCA_001553435_02828, dnaG -> Primosome, and Regulation of helicase activity
gyrA, gyrB, recF, SHXM_05501, dnaA -> DNA negative supercoiling activity, and Regulation of DNA metabolic process
rnhB, SHXM_03851, SHXM_03852, SHXM_03853, rnhA -> RNA-DNA hybrid ribonuclease activity, and Folate biosynthesis
SHXM_01386, SHXM_03139, SHXM_02464, SHXM_03467, SHXM_07315, GCA_001553435_03705, SHXM_05050, SHXM_04961, SHXM_04614, GCA_001553435_06496, GCA_001553435_07127 -> Mixed, incl. Acetyltransferase complex, and Helicase/UvrB, N-terminal
SHXM_03139, SHXM_03467, SHXM_07315, SHXM_05050, SHXM_04961 -> Acetyltransferase complex, and Helicase conserved C-terminal domain
SHXM_01334, SHXM_01367, SHXM_01391, SHXM_01573, SHXM_01618, SHXM_01619, SHXM_01621, SHXM_01622, ku, SHXM_06251, SHXM_06252, SHXM_06355, SHXM_02895, SHXM_02896, SHXM_07667, lig, GCA_001553435_02116, SHXM_02310, SHXM_04259, ung, SHXM_03515, SHXM_07279, SHXM_07280, GCA_001553435_04404, nth, ung-2, SHXM_00619, mutM, nfo, SHXM_05914, SHXM_09422 -> Base excision repair, and Non-homologous end-joining
SHXM_01367, SHXM_01391, SHXM_01618, SHXM_01619, SHXM_06355, SHXM_02895, SHXM_02896, SHXM_07667, SHXM_02310, SHXM_04259, ung, SHXM_03515, SHXM_07279, SHXM_07280, GCA_001553435_04404, nth, ung-2, SHXM_00619, mutM, nfo, SHXM_05914 -> Base excision repair
SHXM_06355, SHXM_02895, SHXM_02896, SHXM_07667, SHXM_02310, ung, SHXM_03515, GCA_001553435_04404, nth, ung-2, SHXM_00619, nfo, SHXM_05914 -> Base excision repair
SHXM_06355, SHXM_07667, ung, nth, ung-2, nfo -> AP endonuclease 1, and Uracil-DNA glycosylase family 1
SHXM_01367, SHXM_01391, SHXM_04259, SHXM_07279, SHXM_07280, mutM -> MutM-like, N-terminal
SHXM_08911, SHXM_08913, GCA_001553435_07995, SHXM_08903, SHXM_01247, GCA_001553435_08357 -> Actinobacterium-type cell wall biogenesis, and Malonyltransferase activity
SHXM_01621, SHXM_01622, ku, SHXM_06251, SHXM_06252, GCA_001553435_02116, SHXM_09422 -> Non-homologous end-joining, and LigC-like, adenylation domain
SHXM_06199, ruvB, ruvA, ruvC, SHXM_02455, pdxT, pdxS, SHXM_02458, SHXM_02459, SHXM_02460, SHXM_02461, SHXM_02463, pdxH -> Mixed, incl. Pyridoxal phosphate metabolic process, and Holliday junction helicase complex
SHXM_02458, SHXM_02459, SHXM_02460, SHXM_02461, SHXM_02463 -> Mixed, incl. Ubiquitin-like protein transferase activity, and CDP-alcohol phosphatidyltransferase
SHXM_01356, GCA_001553435_00661, GCA_001553435_00662, GCA_001553435_00663, SHXM_02554, ftsH, GCA_001553435_05822, GCA_001553435_05823, GCA_001553435_05824, GCA_001553435_05825, GCA_001553435_05826, GCA_001553435_05827, GCA_001553435_05828, GCA_001553435_05829, GCA_001553435_05830, GCA_001553435_05831, SHXM_03292 -> Mixed, incl. Proton-transporting two-sector ATPase complex, and Cation transporter/ATPase, N-terminus
GCA_001553435_05822, GCA_001553435_05823, GCA_001553435_05824, GCA_001553435_05825, GCA_001553435_05826, GCA_001553435_05827, GCA_001553435_05828 -> ATPase-coupled ion transmembrane transporter activity, and ATP synthase subunit C
SHXM_01356, GCA_001553435_00661, GCA_001553435_00662, GCA_001553435_00663, SHXM_02554, ftsH, SHXM_03292 -> Mixed, incl. Cation transporter/ATPase, N-terminus, and Stomatin/HflK family
SHXM_01491, katG, SHXM_02151, SHXM_07851, SHXM_07850, SHXM_07849, GCA_001553435_00510, GCA_001553435_00513, SHXM_02234, GCA_001553435_00550, ahpD, SHXM_06555, SHXM_06556, mshB, SHXM_06704, SHXM_06946, SHXM_06329, msrA, greA, SHXM_06491, mca, SHXM_06493, GCA_001553435_01500, corA, SHXM_03141, SHXM_03140, mshC, SHXM_07601, SHXM_07537, SHXM_05566, SHXM_05463, SHXM_05462, SHXM_05461, SHXM_09303, SHXM_00999, SHXM_04011, mshA, mshD, SHXM_08457 -> Mixed, incl. Thioredoxin-like superfamily, and Mycothiol metabolic process
SHXM_01491, katG, SHXM_02151, SHXM_07851, SHXM_07850, SHXM_07849, GCA_001553435_00510, GCA_001553435_00513, SHXM_02234, GCA_001553435_00550, ahpD, SHXM_06555, SHXM_06556, SHXM_06704, SHXM_06946, SHXM_06329, msrA, SHXM_07601, SHXM_07537, SHXM_05566, SHXM_05463, SHXM_05462, SHXM_05461, SHXM_00999, SHXM_04011, SHXM_08457 -> Mixed, incl. Thioredoxin domain, and Oxidoreductase activity, acting on a sulfur group of donors, disulfide as acceptor
